Pathway: Chloroalkane and chloroalkene degradation - Phytobacter diazotrophicus
KEGG pathway pdz00625
Organism: Phytobacter diazotrophicus (Prokaryotes > Bacteria > Enterobacteria > Phytobacter)
Projected from a reference pathway through KEGG orthologs, so not all of it need apply to this organism.
Class: Metabolism > Xenobiotics biodegradation and metabolism

## Reactions
- Chloroacetaldehyde => Chloroacetic acid. Chloroacetaldehyde + NAD+ + H2O <=> Chloroacetic acid + NADH + H+ (R05286, EC 1.2.1.3). Catalysed by aldehyde dehydrogenase (NAD+): HHA33_15805.
- trans-3-Chloro-2-propene-1-ol => trans-3-Chloroallyl aldehyde. trans-3-Chloro-2-propene-1-ol + NAD+ <=> trans-3-Chloroallyl aldehyde + NADH + H+ (R05233, EC 1.1.1.1). Catalysed by alcohol dehydrogenase: fucO (HHA33_01780); S-(hydroxymethyl)glutathione dehydrogenase / alcohol dehydrogenase: HHA33_14720; acetaldehyde dehydrogenase / alcohol dehydrogenase: adhE (HHA33_16235); alcohol dehydrogenase: fucO (HHA33_01780), HHA33_16665.
- trans-3-Chloroallyl aldehyde => trans-3-Chloroacrylic acid. trans-3-Chloroallyl aldehyde + H2O <=> trans-3-Chloroacrylic acid + 2 H+ (R05237, EC 1.2.1.3). Catalysed by aldehyde dehydrogenase (NAD+): HHA33_15805.
- cis-3-Chloro-2-propene-1-ol => cis-3-Chloroallyl aldehyde. cis-3-Chloro-2-propene-1-ol + NAD+ <=> cis-3-Chloroallyl aldehyde + NADH + H+ (R05234, EC 1.1.1.1). Catalysed by alcohol dehydrogenase: fucO; S-(hydroxymethyl)glutathione dehydrogenase / alcohol dehydrogenase: HHA33_14720; acetaldehyde dehydrogenase / alcohol dehydrogenase: adhE; alcohol dehydrogenase: fucO, HHA33_16665.
- cis-3-Chloroallyl aldehyde => cis-3-Chloroacrylic acid. cis-3-Chloroallyl aldehyde + H2O <=> cis-3-Chloroacrylic acid + 2 H+ (R05238, EC 1.2.1.3). Catalysed by aldehyde dehydrogenase (NAD+): HHA33_15805.
- Acetylene => Ethylene. Acetylene + Reduced ferredoxin + 2 H+ + ATP + H2O <=> Ethylene + Oxidized ferredoxin + ADP + Orthophosphate (R05496, EC 1.18.6.1). Catalysed by nitrogenase molybdenum-iron protein alpha chain: nifD (HHA33_15705); nitrogenase iron protein NifH: nifH (HHA33_15700); nitrogenase molybdenum-iron protein beta chain: nifK (HHA33_15710).
